# Aminoacyl-tRNA biosynthesis - Oecophyllibacter saccharovorans
KEGG pathway neh00970
Organism: Oecophyllibacter saccharovorans (Prokaryotes > Bacteria > Alphaproteobacteria > Oecophyllibacter)
Derived from the reference map by orthology, which does not show that the pathway is active here.
Only part of this genome's gene assignments is listed here.
Class: Genetic Information Processing > Translation

Reactions
L-Tyrosine => L-Tyrosyl-tRNA(Tyr). ATP + L-Tyrosine + tRNA(Tyr) <=> AMP + Diphosphate + L-Tyrosyl-tRNA(Tyr) (R02918, EC 6.1.1.1). Catalysed by tyrosyl-tRNA synthetase: E3E11_04565.
L-Alanine => L-Alanyl-tRNA. ATP + L-Alanine + tRNA(Ala) <=> AMP + Diphosphate + L-Alanyl-tRNA (R03038, EC 6.1.1.7). Catalysed by alanyl-tRNA synthetase: alaS (E3E11_07020).
L-Arginine => L-Arginyl-tRNA(Arg). ATP + L-Arginine + tRNA(Arg) <=> AMP + Diphosphate + L-Arginyl-tRNA(Arg) (R03646, EC 6.1.1.19). Catalysed by arginyl-tRNA synthetase: E3E11_06890.
L-Asparaginyl-tRNA(Asn) => L-Aspartyl-tRNA(Asn). L-Asparaginyl-tRNA(Asn) + L-Glutamate + Orthophosphate + ADP <=> L-Aspartyl-tRNA(Asn) + L-Glutamine + ATP + H2O (R04212, EC 6.3.5.6). Catalysed by aspartyl-tRNA(Asn)/glutamyl-tRNA(Gln) amidotransferase subunit A: gatA (E3E11_08110); aspartyl-tRNA(Asn)/glutamyl-tRNA(Gln) amidotransferase subunit B: gatB (E3E11_08115); aspartyl-tRNA(Asn)/glutamyl-tRNA(Gln) amidotransferase subunit C: gatC (E3E11_08105).
L-Cysteine => L-Cysteinyl-tRNA(Cys). ATP + L-Cysteine + tRNA(Cys) <=> AMP + Diphosphate + L-Cysteinyl-tRNA(Cys) (R03650, EC 6.1.1.16). Catalysed by cysteinyl-tRNA synthetase: E3E11_06985.
Glutaminyl-tRNA => L-Glutamyl-tRNA(Gln). Glutaminyl-tRNA + L-Glutamate + Orthophosphate + ADP <=> L-Glutamyl-tRNA(Gln) + L-Glutamine + ATP + H2O (R03905, EC 6.3.5.7). Catalysed by aspartyl-tRNA(Asn)/glutamyl-tRNA(Gln) amidotransferase subunit A: gatA; aspartyl-tRNA(Asn)/glutamyl-tRNA(Gln) amidotransferase subunit B: gatB; aspartyl-tRNA(Asn)/glutamyl-tRNA(Gln) amidotransferase subunit C: gatC.
Glycine => Glycyl-tRNA(Gly). ATP + Glycine + tRNA(Gly) <=> AMP + Diphosphate + Glycyl-tRNA(Gly) (R03654, EC 6.1.1.14). Catalysed by glycyl-tRNA synthetase beta chain: E3E11_06850.
L-Histidine => L-Histidyl-tRNA(His). ATP + L-Histidine + tRNA(His) <=> AMP + Diphosphate + L-Histidyl-tRNA(His) (R03655, EC 6.1.1.21). Catalysed by histidyl-tRNA synthetase: E3E11_00535.
L-Isoleucine => L-Isoleucyl-tRNA(Ile). ATP + L-Isoleucine + tRNA(Ile) <=> AMP + Diphosphate + L-Isoleucyl-tRNA(Ile) (R03656, EC 6.1.1.5). Catalysed by isoleucyl-tRNA synthetase: E3E11_04785.
L-Leucine => L-Leucyl-tRNA. ATP + L-Leucine + tRNA(Leu) <=> AMP + Diphosphate + L-Leucyl-tRNA (R03657, EC 6.1.1.4). Catalysed by leucyl-tRNA synthetase: E3E11_01955.
L-Lysine => L-Lysyl-tRNA. ATP + L-Lysine + tRNA(Lys) <=> AMP + Diphosphate + L-Lysyl-tRNA (R03658, EC 6.1.1.6). Catalysed by lysyl-tRNA synthetase, class I: E3E11_07485.
L-Methionine => L-Methionyl-tRNA. ATP + L-Methionine + tRNA(Met) <=> AMP + Diphosphate + L-Methionyl-tRNA (R03659, EC 6.1.1.10). Catalysed by methionyl-tRNA synthetase: E3E11_00460.
L-Methionyl-tRNA + 10-Formyltetrahydrofolate <=> Tetrahydrofolate + N-Formylmethionyl-tRNA (R03940, EC 2.1.2.9). Catalysed by methionyl-tRNA formyltransferase: E3E11_07240.
L-Phenylalanine => L-Phenylalanyl-tRNA(Phe). ATP + L-Phenylalanine + tRNA(Phe) <=> AMP + Diphosphate + L-Phenylalanyl-tRNA(Phe) (R03660, EC 6.1.1.20). Catalysed by phenylalanyl-tRNA synthetase alpha chain: pheS (E3E11_01375); phenylalanyl-tRNA synthetase beta chain: E3E11_01370.
L-Proline => L-Prolyl-tRNA(Pro). ATP + L-Proline + tRNA(Pro) <=> AMP + Diphosphate + L-Prolyl-tRNA(Pro) (R03661, EC 6.1.1.15). Catalysed by prolyl-tRNA synthetase: E3E11_00650.
L-Serine => L-Seryl-tRNA(Ser). ATP + L-Serine + tRNA(Ser) <=> AMP + Diphosphate + L-Seryl-tRNA(Ser) (R03662, EC 6.1.1.11). Catalysed by seryl-tRNA synthetase: serS (E3E11_06925).
L-Threonine => L-Threonyl-tRNA(Thr). ATP + L-Threonine + tRNA(Thr) <=> AMP + Diphosphate + L-Threonyl-tRNA(Thr) (R03663, EC 6.1.1.3). Catalysed by threonyl-tRNA synthetase: thrS (E3E11_05285).
L-Tryptophan => L-Tryptophanyl-tRNA(Trp). ATP + L-Tryptophan + tRNA(Trp) <=> AMP + Diphosphate + L-Tryptophanyl-tRNA(Trp) (R03664, EC 6.1.1.2). Catalysed by tryptophanyl-tRNA synthetase: trpS (E3E11_01360).
L-Valine => L-Valyl-tRNA(Val). ATP + L-Valine + tRNA(Val) <=> AMP + Diphosphate + L-Valyl-tRNA(Val) (R03665, EC 6.1.1.9). Catalysed by valyl-tRNA synthetase: E3E11_08375.
L-Aspartate => L-Aspartyl-tRNA(Asp). tRNA(Asp) + L-Aspartate + ATP <=> L-Aspartyl-tRNA(Asp) + Diphosphate + AMP (R05577, EC 6.1.1.12). Catalysed by aspartyl-tRNA synthetase: aspS (E3E11_06870).
L-Glutamate => L-Glutamyl-tRNA(Glu). tRNA(Glu) + L-Glutamate + ATP <=> L-Glutamyl-tRNA(Glu) + Diphosphate + AMP (R05578, EC 6.1.1.17). Catalysed by glutamyl-tRNA synthetase: E3E11_05835, E3E11_06970.
L-Serine => L-Seryl-tRNA(Sec). ATP + L-Serine + tRNA(Sec) <=> AMP + Diphosphate + L-Seryl-tRNA(Sec) (R08218, EC 6.1.1.11). Catalysed by seryl-tRNA synthetase: serS.

Other genes on the map
E3E11_08365: tRNA-Cys [K14222]
